# beta-Lactam resistance - Gracilinema caldarium
KEGG pathway scd01501
Organism: Gracilinema caldarium (Prokaryotes > Bacteria > Spirochaetota > Gracilinema)
Genes are placed on KEGG's reference pathway by orthology. The organism may not use every step.
Class: Human Diseases > Drug resistance: antimicrobial

The beta-lactam antibiotics are the most widely used group of antibiotics, which exert their effect by interfering with the structural crosslinking of peptidoglycans in bacterial cell walls. Over the past decades, a rapid increase in the number of beta-lactam-resistant clinical isolates is observed. Bacterial resistance to beta-lactam antibiotics can be achieved by any of the following strategies: producing inactivating enzymes called beta-lactamases, altering the beta-lactam targets of penicillin-binding proteins (PBPs), reducing transport of beta-lactams into the periplasmic space via changes in porins, and using the mechanisms for exclusion of beta-lactams by way of efflux pumps. Resistance may result from intrinsic properties of organisms, through gene mutations, and through plasmid- and transposon-specified genes.

[Interactions and regulation (reference wiring, genes placed by orthology)]
  beta-Lactam antibiotics inhibits Spica_0855 [mrcA], Spica_1386 [mrdA], Spica_1218 [ftsI] and the complex of Spica_0731 [acrA] + Spica_0190 [tolC]/Spica_0732 [tolC]/Spica_1061 [tolC].

[Genes]
  Spica_0844: glycoside hydrolase family 3 domain protein [K01207; EC 3.2.1.52]
  Spica_1014: glycoside hydrolase family 3 domain protein [K01207; EC 3.2.1.52]
  Spica_0731: efflux transporter, RND family, MFP subunit [K03585]
  Spica_1218: Peptidoglycan glycosyltransferase [K03587; EC 3.4.16.4]
  Spica_0855: penicillin-binding protein, 1A family [K05366; EC 2.4.99.28, 3.4.16.4]
  Spica_1386: penicillin-binding protein 2 [K05515; EC 3.4.16.4]
  Spica_0190: outer membrane protein [K12340]
  Spica_0732: outer membrane protein [K12340]
  Spica_1061: outer membrane protein [K12340]
